Organism: Homo sapiens

Predicted complexes listed under this subunit:
- ATXN7, SUPT3H, TADA3, TAF5L, NOTCH1, TAF10, ATXN7L3, TAF9, [this subunit], KAT2A, TADA1, ENY2, USP22, TRRAP, TAF6L [Compleat, NetworkBlast]

Subunit: H2AC25